# Phenazine biosynthesis - Chromobacterium vaccinii
KEGG pathway cvc00405
Organism: Chromobacterium vaccinii (Prokaryotes > Bacteria > Betaproteobacteria > Chromobacterium)
Projected from a reference pathway through KEGG orthologs, so not all of it need apply to this organism.
Only part of this genome's gene assignments is listed here.
Class: Metabolism > Biosynthesis of other secondary metabolites

## Reactions
  (5S,6S)-6-Amino-5-hydroxycyclohexa-1,3-diene-1-carboxylate <=> (1R,6S)-6-Amino-5-oxocyclohex-2-ene-1-carboxylate (R09707, EC 5.3.3.17). Catalysed by trans-2,3-dihydro-3-hydroxyanthranilate isomerase: BKX93_17700.
  Chorismate => Anthranilate. Chorismate + L-Glutamine <=> Anthranilate + Pyruvate + L-Glutamate (R00986, EC 4.1.3.27). Catalysed by anthranilate synthase component I: BKX93_00855; anthranilate synthase component II: BKX93_00840.
